UDP-alpha-D-glucuronate biosynthesis in Clostridium vincentii

Class: Nucleotide-sugar biosynthesis. Proteins placed by automatic annotation (unreviewed entries).

Sub-pathway: UDP-alpha-D-glucuronate from UDP-alpha-D-glucose
Step 1 of 1: UDP-glucose 6-dehydrogenase (EC 1.1.1.22). Genes: ywqF (CLVI_22470, A0A2T0BCZ6)
  UDP-alpha-D-glucose + 2 NAD(+) + H2O = UDP-alpha-D-glucuronate + 2 NADH + 3 H(+) [RHEA:23596]
